proline degradation

Organism: Bacillus subtilis 168
Source: BsubCyc 2.6
This pathway was predicted computationally in this organism.

Identifier: PROUT-PWY
Synonyms: proline utilization
Pathway class: L-proline Degradation
Evidence: computational

Steps:
1. an electron-transfer quinone + L-proline [in] => an electron-transfer quinol + H+ [in] + (S)-1-pyrroline-5-carboxylate [in] (EC 1.5.5.2; RXN-14903)
   enzyme: proline dehydrogenase, encoded by putB (BSU03200); evidence: computational, experimental, PMID 22139509, 17536821
2. H+ + H2O + (S)-1-pyrroline-5-carboxylate <=> L-glutamate-5-semialdehyde (SPONTPRO-RXN; spontaneous)
   part of the overall reaction (S)-1-pyrroline-5-carboxylate + NAD+ + 2 H2O => H+ + L-glutamate + NADH
   enzyme: delta-1-pyrroline-5 carboxylate dehydrogenase, encoded by rocA (BSU37780)
   enzyme: putative 1-pyrroline-5-carboxylate dehydrogenase, encoded by putC (BSU03210)
3. L-glutamate-5-semialdehyde + H2O + NAD+ => L-glutamate + NADH + 2 H+ (EC 1.2.1.88; RXN-14116)
   part of the overall reaction (S)-1-pyrroline-5-carboxylate + NAD+ + 2 H2O => H+ + L-glutamate + NADH
   enzyme: delta-1-pyrroline-5 carboxylate dehydrogenase, encoded by rocA (BSU37780)
   enzyme: putative 1-pyrroline-5-carboxylate dehydrogenase, encoded by putC (BSU03210)

Genes (3): putB, rocA, putC
